MapMan bin: Nutrient uptake > phosphorus assimilation
Species: Lupinus albus
Database: MapMan bin assignment (PLAZA 5.0)
Identifier: 25.3
Parent bin: Nutrient uptake
Child terms with annotated genes: Nutrient uptake > phosphorus assimilation > phosphate signalling (13); Nutrient uptake > phosphorus assimilation > phosphate uptake (24); Nutrient uptake > phosphorus assimilation > phosphate homeostasis (10)

Nutrient uptake > phosphorus assimilation > phosphate signalling (13):
- Lalb_Chr02g0149041
- Lalb_Chr06g0168241
- Lalb_Chr21g0311161
- Lalb_Chr11g0072161
- Lalb_Chr04g0262121
- Lalb_Chr02g0152691
- Lalb_Chr20g0113691
- Lalb_Chr02g0159251
- Lalb_Chr22g0361501
- Lalb_Chr07g0190281
- Lalb_Chr12g0207881
- Lalb_Chr08g0234761
- Lalb_Chr06g0170661

Nutrient uptake > phosphorus assimilation > phosphate uptake (24):
- Lalb_Chr21g0312171
- Lalb_Chr21g0313831
- Lalb_Chr03g0037331
- Lalb_Chr16g0385711
- Lalb_Chr25g0289981
- Lalb_Chr10g0094631
- Lalb_Chr04g0255151
- Lalb_Chr05g0219741
- Lalb_Chr17g0337571
- Lalb_Chr02g0150461
- Lalb_Chr02g0152391
- Lalb_Chr05g0229131
- Lalb_Chr02g0151201
- Lalb_Chr09g0328731
- Lalb_Chr06g0169221
- Lalb_Chr06g0170071
- Lalb_Chr01g0019671
- Lalb_Chr05g0229141
- Lalb_Chr05g0220251
- Lalb_Chr10g0099621
- Lalb_Chr06g0169211
- Lalb_Chr21g0312321
- Lalb_Chr17g0341811
- Lalb_Chr04g0259111

Nutrient uptake > phosphorus assimilation > phosphate homeostasis (10):
Lalb_Chr02g0143451, Lalb_Chr03g0034861, Lalb_Chr06g0163451, Lalb_Chr15g0078541, Lalb_Chr16g0383751, Lalb_Chr20g0111181, Lalb_Chr20g0121891, Lalb_Chr21g0306821, Lalb_Chr21g0306951, Lalb_Chr25g0287811
